Galactose metabolism in Solemya pervernicosa gill symbiont

Class: Carbohydrate metabolism. Proteins placed by automatic annotation (unreviewed entries).

Member: UDP-glucose 4-epimerase (EC 5.1.3.2). Genes: BOW53_15070 (A0A1T2L0G8)
  UDP-alpha-D-glucose = UDP-alpha-D-galactose [RHEA:22168]
